PpGpp biosynthesis in Paucilactobacillus suebicus DSM 5007 = KCTC 3549

Class: Purine metabolism. Proteins placed by automatic annotation (unreviewed entries).

Sub-pathway: ppGpp from GTP
Step 1 of 2: GTP diphosphokinase (EC 2.7.6.5). Genes: FD16_GL000287 (A0A0R1W814)
  GTP + ATP = guanosine 3'-diphosphate 5'-triphosphate + AMP [RHEA:22088]

Not placed at a step:
Other members. Genes: FD16_GL002328 (A0A0R1W402), FD16_GL001948 (A0A0R1W5J6), FD16_GL002450 (A0A0R1W9T0)
